# Chromatin organisation > DNA methylation > cytosine methylation reader activities > methylation reader (MBD1-4/12)

Organism: Aegilops tauschii
Source: MapMan bin assignment (PLAZA 5.0)

Genes assigned to this bin (5):
- AET7Gv20616200
- AET5Gv20636200
- AET7Gv21012300
- AET1Gv20614900
- AET7Gv20615700

Identifier: 12.5.4.1
Parent bin: Chromatin organisation > DNA methylation > cytosine methylation reader activities
